FMN biosynthesis in Verticillium longisporum

Class: Cofactor biosynthesis. Proteins placed by automatic annotation (unreviewed entries).

Sub-pathway: FMN from riboflavin (ATP route)
Step 1 of 1: riboflavin kinase (EC 2.7.1.26). Genes: BN1708_011822 (A0A0G4L4X9), BN1708_012790 (A0A0G4LDX1)
  riboflavin + ATP = FMN + ADP + H(+) [RHEA:14357]
